Glycerophospholipid metabolism in Pseudarthrobacter equi

Class: Membrane lipid metabolism. Proteins placed by automatic annotation (unreviewed entries).

Member: glycerol-3-phosphate dehydrogenase [NAD(P)(+)] (EC 1.1.1.94); glycerol-3-phosphate dehydrogenase (NAD(+)) (EC 1.1.1.8). Genes: gpsA (SAMN04489743_2654, A0A1H1ZVK5)
  sn-glycerol 3-phosphate + NAD(+) = dihydroxyacetone phosphate + NADH + H(+) [RHEA:11092]
  sn-glycerol 3-phosphate + NADP(+) = dihydroxyacetone phosphate + NADPH + H(+) [RHEA:11096]
